Thiamine diphosphate biosynthesis in Silvanigrella paludirubra

Class: Cofactor biosynthesis. Proteins placed by automatic annotation (unreviewed entries).

Member: phosphomethylpyrimidine synthase (EC 4.1.99.17). Genes: thiC (GCL60_00815, A0A6N6VWW2)
  5-amino-1-(5-phospho-beta-D-ribosyl)imidazole + S-adenosyl-L-methionine = 4-amino-2-methyl-5-(phosphooxymethyl)pyrimidine + CO + 5'-deoxyadenosine + formate + L-methionine + 3 H(+) [RHEA:24840]
Member: thiazole synthase (EC 2.8.1.10). Genes: thiG (GCL60_00800, A0A6N6VZ16)
  [ThiS sulfur-carrier protein]-C-terminal-Gly-aminoethanethioate + 2-iminoacetate + 1-deoxy-D-xylulose 5-phosphate = [ThiS sulfur-carrier protein]-C-terminal Gly-Gly + 2-[(2R,5Z)-2-carboxy-4-methylthiazol-5(2H)-ylidene]ethyl phosphate + 2 H2O + H(+) [RHEA:26297]
Other members. Genes: thiD (GCL60_00820, A0A6N6VV81)
